Organism: Triticum turgidum
Source: MapMan bin assignment (PLAZA 5.0)

Subgroup 1 (9):
TRITD4Av1G050690, TRITD4Bv1G125350, TRITD2Av1G019520, TRITD5Bv1G208210, TRITD5Av1G212220, TRITD4Av1G050700, TRITD2Bv1G025720, TRITD4Bv1G125280, TRITD5Bv1G208220

EEF1B eEF1A-GDP-recycling complex (10):
TRITD6Bv1G090320, TRITD7Bv1G149730, TRITD2Bv1G045150, TRITD6Bv1G077310, TRITD7Av1G196720, TRITD2Av1G055360, TRITD6Bv1G090330, TRITD2Av1G035490, TRITD2Bv1G066560, TRITD7Bv1G006040

MapMan bin: Protein biosynthesis > translation elongation > eEF1 aminoacyl-tRNA binding factor activity
Identifier: 17.5.1
Parent bin: Protein biosynthesis > translation elongation
Child terms with annotated genes: Protein biosynthesis > translation elongation > eEF1 aminoacyl-tRNA binding factor activity > aminoacyl-tRNA binding factor (eEF1A) (9); Protein biosynthesis > translation elongation > eEF1 aminoacyl-tRNA binding factor activity > eEF1B eEF1A-GDP-recycling complex (10)
